Organism: Carica papaya
Source: PlantRegMap
Method: promoter scan with the factor's binding motif, no further support

Genes with the motif in their promoter (453):
evm.TU.contig_30198, evm.TU.contig_31349, evm.TU.contig_31397, evm.TU.contig_31528, evm.TU.contig_32259, evm.TU.contig_32285, evm.TU.contig_33192, evm.TU.contig_33915, evm.TU.contig_34170, evm.TU.contig_34218, evm.TU.contig_34776, evm.TU.contig_37043, evm.TU.contig_38244, evm.TU.contig_39532, evm.TU.contig_40094, evm.TU.contig_40109, evm.TU.contig_40114, evm.TU.contig_40990, evm.TU.contig_41495, evm.TU.contig_41589, evm.TU.contig_42260, evm.TU.contig_42297, evm.TU.contig_43557, evm.TU.contig_43827, evm.TU.contig_44273,
evm.TU.contig_46617, evm.TU.contig_46794, evm.TU.contig_47142, evm.TU.contig_47569, evm.TU.contig_47761, evm.TU.supercontig_1.2, evm.TU.supercontig_1.295, evm.TU.supercontig_1.305, evm.TU.supercontig_1.396, evm.TU.supercontig_1.434, evm.TU.supercontig_1.74, evm.TU.supercontig_10.235, evm.TU.supercontig_1007.4, evm.TU.supercontig_1007.5, evm.TU.supercontig_1017.1, evm.TU.supercontig_103.35, evm.TU.supercontig_103.39, evm.TU.supercontig_103.64, evm.TU.supercontig_104.4, evm.TU.supercontig_104.44, evm.TU.supercontig_104.46, evm.TU.supercontig_106.46, evm.TU.supercontig_106.86, evm.TU.supercontig_107.10, evm.TU.supercontig_107.36,
evm.TU.supercontig_107.37, evm.TU.supercontig_108.42, evm.TU.supercontig_108.77, evm.TU.supercontig_108.78, evm.TU.supercontig_11.2, evm.TU.supercontig_1105.2, evm.TU.supercontig_112.33, evm.TU.supercontig_112.7, evm.TU.supercontig_113.19, evm.TU.supercontig_113.49, evm.TU.supercontig_113.64, evm.TU.supercontig_114.30, evm.TU.supercontig_114.47, evm.TU.supercontig_115.46, evm.TU.supercontig_116.52, evm.TU.supercontig_1183.3, evm.TU.supercontig_12.196, evm.TU.supercontig_12.216, evm.TU.supercontig_12.22, evm.TU.supercontig_12.234, evm.TU.supercontig_12.9, evm.TU.supercontig_12.95, evm.TU.supercontig_120.6, evm.TU.supercontig_122.11, evm.TU.supercontig_123.2,
evm.TU.supercontig_124.31, evm.TU.supercontig_1244.2, evm.TU.supercontig_1244.4, evm.TU.supercontig_129.56, evm.TU.supercontig_129.80, evm.TU.supercontig_13.154, evm.TU.supercontig_13.235, evm.TU.supercontig_13.239, evm.TU.supercontig_13.261, evm.TU.supercontig_13.39, evm.TU.supercontig_132.48, evm.TU.supercontig_132.62, evm.TU.supercontig_132.64, evm.TU.supercontig_132.65, evm.TU.supercontig_138.13, evm.TU.supercontig_139.38, evm.TU.supercontig_14.139, evm.TU.supercontig_14.181, evm.TU.supercontig_14.193, evm.TU.supercontig_14.207, evm.TU.supercontig_1427.1, evm.TU.supercontig_146.24, evm.TU.supercontig_1467.3, evm.TU.supercontig_147.32, evm.TU.supercontig_148.9,
evm.TU.supercontig_150.43, evm.TU.supercontig_150.59, evm.TU.supercontig_151.45, evm.TU.supercontig_152.60, evm.TU.supercontig_155.29, evm.TU.supercontig_1556.3, evm.TU.supercontig_157.17, evm.TU.supercontig_157.2, evm.TU.supercontig_157.51, evm.TU.supercontig_158.9, evm.TU.supercontig_16.107, evm.TU.supercontig_16.138, evm.TU.supercontig_16.192, evm.TU.supercontig_16.81, evm.TU.supercontig_160.10, evm.TU.supercontig_160.23, evm.TU.supercontig_160.30, evm.TU.supercontig_160.5, evm.TU.supercontig_163.18, evm.TU.supercontig_163.26, evm.TU.supercontig_1639.2, evm.TU.supercontig_1658.1, evm.TU.supercontig_167.12, evm.TU.supercontig_1687.1, evm.TU.supercontig_169.16,
evm.TU.supercontig_17.104, evm.TU.supercontig_17.127, evm.TU.supercontig_17.191, evm.TU.supercontig_17.233, evm.TU.supercontig_17.80, evm.TU.supercontig_170.11, evm.TU.supercontig_170.6, evm.TU.supercontig_170.7, evm.TU.supercontig_175.19, evm.TU.supercontig_175.22, evm.TU.supercontig_175.6, evm.TU.supercontig_176.9, evm.TU.supercontig_1761.2, evm.TU.supercontig_177.23, evm.TU.supercontig_177.8, evm.TU.supercontig_179.39, evm.TU.supercontig_18.109, evm.TU.supercontig_18.175, evm.TU.supercontig_18.180, evm.TU.supercontig_18.186, evm.TU.supercontig_18.252, evm.TU.supercontig_180.14, evm.TU.supercontig_180.15, evm.TU.supercontig_182.19, evm.TU.supercontig_183.13,
evm.TU.supercontig_183.14, evm.TU.supercontig_19.149, evm.TU.supercontig_19.16, evm.TU.supercontig_19.189, evm.TU.supercontig_19.210, evm.TU.supercontig_19.211, evm.TU.supercontig_19.55, evm.TU.supercontig_19.90, evm.TU.supercontig_193.15, evm.TU.supercontig_194.13, evm.TU.supercontig_197.26, evm.TU.supercontig_2.171, evm.TU.supercontig_2.189, evm.TU.supercontig_2.194, evm.TU.supercontig_2.213, evm.TU.supercontig_2.249, evm.TU.supercontig_2.253, evm.TU.supercontig_2.318, evm.TU.supercontig_2.379, evm.TU.supercontig_2.83, evm.TU.supercontig_20.1, evm.TU.supercontig_20.115, evm.TU.supercontig_20.228, evm.TU.supercontig_20.48, evm.TU.supercontig_20.56,
evm.TU.supercontig_20.64, evm.TU.supercontig_200.16, evm.TU.supercontig_200.19, evm.TU.supercontig_201.6, evm.TU.supercontig_203.8, evm.TU.supercontig_209.23, evm.TU.supercontig_21.194, evm.TU.supercontig_21.243, evm.TU.supercontig_21.49, evm.TU.supercontig_21.51, evm.TU.supercontig_21.87, evm.TU.supercontig_216.1, evm.TU.supercontig_217.14, evm.TU.supercontig_22.47, evm.TU.supercontig_227.8, evm.TU.supercontig_23.82, evm.TU.supercontig_231.1, evm.TU.supercontig_233.6, evm.TU.supercontig_235.12, evm.TU.supercontig_235.13, evm.TU.supercontig_235.14, evm.TU.supercontig_240.4, evm.TU.supercontig_242.2, evm.TU.supercontig_2452.1, evm.TU.supercontig_2461.1,
evm.TU.supercontig_25.173, evm.TU.supercontig_252.12, evm.TU.supercontig_254.6, evm.TU.supercontig_26.188, evm.TU.supercontig_26.220, evm.TU.supercontig_26.233, evm.TU.supercontig_26.234, evm.TU.supercontig_26.244, evm.TU.supercontig_26.257, evm.TU.supercontig_26.313, evm.TU.supercontig_263.10, evm.TU.supercontig_264.6, evm.TU.supercontig_2692.2, evm.TU.supercontig_27.162, evm.TU.supercontig_27.184, evm.TU.supercontig_27.227, evm.TU.supercontig_27.228, evm.TU.supercontig_273.2, evm.TU.supercontig_279.1, evm.TU.supercontig_286.4, evm.TU.supercontig_287.2, evm.TU.supercontig_29.167, evm.TU.supercontig_29.177, evm.TU.supercontig_29.178, evm.TU.supercontig_29.179,
evm.TU.supercontig_29.22, evm.TU.supercontig_29.81, evm.TU.supercontig_2900.3, evm.TU.supercontig_3.179, evm.TU.supercontig_3.203, evm.TU.supercontig_3.242, evm.TU.supercontig_3.243, evm.TU.supercontig_3.269, evm.TU.supercontig_3.291, evm.TU.supercontig_3.323, evm.TU.supercontig_3.324, evm.TU.supercontig_3.424, evm.TU.supercontig_3.469, evm.TU.supercontig_3.60, evm.TU.supercontig_30.157, evm.TU.supercontig_314.2, evm.TU.supercontig_318.7, evm.TU.supercontig_318.8, evm.TU.supercontig_3209.1, evm.TU.supercontig_33.109, evm.TU.supercontig_33.117, evm.TU.supercontig_33.49, evm.TU.supercontig_3367.1, evm.TU.supercontig_34.156, evm.TU.supercontig_34.204,
evm.TU.supercontig_34.52, evm.TU.supercontig_347.1, evm.TU.supercontig_35.43, evm.TU.supercontig_36.107, evm.TU.supercontig_36.151, evm.TU.supercontig_36.18, evm.TU.supercontig_36.188, evm.TU.supercontig_365.4, evm.TU.supercontig_37.102, evm.TU.supercontig_37.113, evm.TU.supercontig_370.1, evm.TU.supercontig_3726.1, evm.TU.supercontig_373.11, evm.TU.supercontig_373.5, evm.TU.supercontig_3792.1, evm.TU.supercontig_38.11, evm.TU.supercontig_4.137, evm.TU.supercontig_4.206, evm.TU.supercontig_4.81, evm.TU.supercontig_40.68, evm.TU.supercontig_40.96, evm.TU.supercontig_41.68, evm.TU.supercontig_42.115, evm.TU.supercontig_42.122, evm.TU.supercontig_42.19,
evm.TU.supercontig_42.23, evm.TU.supercontig_43.135, evm.TU.supercontig_43.155, evm.TU.supercontig_44.111, evm.TU.supercontig_44.119, evm.TU.supercontig_44.129, evm.TU.supercontig_44.86, evm.TU.supercontig_44.87, evm.TU.supercontig_44.92, evm.TU.supercontig_46.115, evm.TU.supercontig_46.134, evm.TU.supercontig_46.44, evm.TU.supercontig_46.95, evm.TU.supercontig_47.21, evm.TU.supercontig_47.32, evm.TU.supercontig_47.64, evm.TU.supercontig_48.112, evm.TU.supercontig_48.114, evm.TU.supercontig_48.115, evm.TU.supercontig_48.136, evm.TU.supercontig_48.25, evm.TU.supercontig_48.3, evm.TU.supercontig_48.34, evm.TU.supercontig_49.131, evm.TU.supercontig_49.151,
evm.TU.supercontig_49.26, evm.TU.supercontig_49.40, evm.TU.supercontig_49.87, evm.TU.supercontig_490.2, evm.TU.supercontig_5.112, evm.TU.supercontig_5.113, evm.TU.supercontig_5.126, evm.TU.supercontig_5.159, evm.TU.supercontig_5.160, evm.TU.supercontig_5.314, evm.TU.supercontig_5.37, evm.TU.supercontig_5.44, evm.TU.supercontig_5.51, evm.TU.supercontig_5.94, evm.TU.supercontig_50.22, evm.TU.supercontig_51.107, evm.TU.supercontig_51.136, evm.TU.supercontig_51.69, evm.TU.supercontig_51.72, evm.TU.supercontig_51.74, evm.TU.supercontig_51.75, evm.TU.supercontig_51.77, evm.TU.supercontig_519.4, evm.TU.supercontig_52.116, evm.TU.supercontig_52.24,
evm.TU.supercontig_52.42, evm.TU.supercontig_53.107, evm.TU.supercontig_53.48, evm.TU.supercontig_53.53, evm.TU.supercontig_53.54, evm.TU.supercontig_53.93, evm.TU.supercontig_538.1, evm.TU.supercontig_544.2, evm.TU.supercontig_55.19, evm.TU.supercontig_55.45, evm.TU.supercontig_55.61, evm.TU.supercontig_56.114, evm.TU.supercontig_56.18, evm.TU.supercontig_56.31, evm.TU.supercontig_56.35, evm.TU.supercontig_56.5, evm.TU.supercontig_56.66, evm.TU.supercontig_56.7, evm.TU.supercontig_56.94, evm.TU.supercontig_57.16, evm.TU.supercontig_58.71, evm.TU.supercontig_59.106, evm.TU.supercontig_59.39, evm.TU.supercontig_59.40, evm.TU.supercontig_59.9,
evm.TU.supercontig_6.196, evm.TU.supercontig_6.228, evm.TU.supercontig_6.360, evm.TU.supercontig_6.398, evm.TU.supercontig_6.49, evm.TU.supercontig_6.52, evm.TU.supercontig_6.54, evm.TU.supercontig_6.78, evm.TU.supercontig_604.3, evm.TU.supercontig_608.4, evm.TU.supercontig_61.33, evm.TU.supercontig_62.146, evm.TU.supercontig_62.37, evm.TU.supercontig_62.5, evm.TU.supercontig_62.87, evm.TU.supercontig_62.90, evm.TU.supercontig_627.1, evm.TU.supercontig_64.125, evm.TU.supercontig_64.6, evm.TU.supercontig_65.122, evm.TU.supercontig_65.140, evm.TU.supercontig_65.38, evm.TU.supercontig_65.52, evm.TU.supercontig_65.59, evm.TU.supercontig_65.72,
evm.TU.supercontig_659.2, evm.TU.supercontig_66.108, evm.TU.supercontig_66.84, evm.TU.supercontig_67.11, evm.TU.supercontig_67.53, evm.TU.supercontig_67.8, evm.TU.supercontig_70.45, evm.TU.supercontig_70.49, evm.TU.supercontig_70.82, evm.TU.supercontig_71.48, evm.TU.supercontig_72.12, evm.TU.supercontig_73.54, evm.TU.supercontig_74.22, evm.TU.supercontig_74.60, evm.TU.supercontig_75.63, evm.TU.supercontig_752.2, evm.TU.supercontig_76.62, evm.TU.supercontig_77.48, evm.TU.supercontig_78.8, evm.TU.supercontig_8.128, evm.TU.supercontig_80.114, evm.TU.supercontig_80.126, evm.TU.supercontig_80.59, evm.TU.supercontig_80.94, evm.TU.supercontig_808.3,
evm.TU.supercontig_81.144, evm.TU.supercontig_81.90, evm.TU.supercontig_829.5, evm.TU.supercontig_83.28, evm.TU.supercontig_836.3, evm.TU.supercontig_84.7, evm.TU.supercontig_84.78, evm.TU.supercontig_848.1, evm.TU.supercontig_85.16, evm.TU.supercontig_85.75, evm.TU.supercontig_85.88, evm.TU.supercontig_85.89, evm.TU.supercontig_852.1, evm.TU.supercontig_86.30, evm.TU.supercontig_86.40, evm.TU.supercontig_86.59, evm.TU.supercontig_862.5, evm.TU.supercontig_88.10, evm.TU.supercontig_8968.1, evm.TU.supercontig_898.4, evm.TU.supercontig_9.103, evm.TU.supercontig_9.134, evm.TU.supercontig_9.2, evm.TU.supercontig_9.218, evm.TU.supercontig_9.262,
evm.TU.supercontig_9.3, evm.TU.supercontig_9.356, evm.TU.supercontig_9.357, evm.TU.supercontig_9.388, evm.TU.supercontig_90.22, evm.TU.supercontig_900.1, evm.TU.supercontig_91.59, evm.TU.supercontig_92.17, evm.TU.supercontig_92.48, evm.TU.supercontig_92.49, evm.TU.supercontig_92.83, evm.TU.supercontig_929.1, evm.TU.supercontig_93.14, evm.TU.supercontig_93.23, evm.TU.supercontig_95.33, evm.TU.supercontig_96.10, evm.TU.supercontig_98.15, evm.TU.supercontig_99.52, evm.TU.supercontig_99.54, gevm.TU.contig_24748.6, gevm.TU.contig_25364.1, gevm.TU.contig_25364.4, gevm.TU.contig_27553.1, gevm.TU.contig_28192.2, gevm.TU.contig_29343.1,
gevm.TU.contig_31068.2, gevm.TU.contig_31068.3, gevm.TU.contig_32743.2

Regulon: evm.TU.supercontig_50.43 targets
